Peptidoglycan recycling in Paenibacillus vortex V453

Class: Cell wall biogenesis. Proteins placed by automatic annotation (unreviewed entries).

Member: anhydro-N-acetylmuramic acid kinase (EC 2.7.1.170). Genes: anmK (PVOR_30448, A0A2R9SM31)
  1,6-anhydro-N-acetyl-beta-muramate + ATP + H2O = N-acetyl-D-muramate 6-phosphate + ADP + H(+) [RHEA:24952]
